Protein pupylation in Corynebacterium vitaeruminis DSM 20294

Class: Protein modification. Proteins placed by automatic annotation (unreviewed entries).

Other members. Genes: pafA (B843_07040, W5Y8G9)
